Glycogen biosynthesis in Neotamlana nanhaiensis

Class: Glycan biosynthesis. Proteins placed by automatic annotation (unreviewed entries).

Member: starch synthase (EC 2.4.1.21). Genes: glgA (PK35_04705, A0A0D7W5R2)
  [(1->4)-alpha-D-glucosyl](n) + ADP-alpha-D-glucose = [(1->4)-alpha-D-glucosyl](n+1) + ADP + H(+) [RHEA:18189]
Other members. Genes: glgB (PK35_04715, A0A0D7W4I0)
